YAP1
Organism: Homo sapiens

Predicted complexes listed under this subunit:
1. YAP1, AMOTL2 [hu.MAP]
2. YAP1, TEAD3, AMOTL2 [hu.MAP]
3. YAP1, MAGI1, PRRG4 [hu.MAP3]
4. TEAD1, YAP1, TEAD4, TEAD2 [hu.MAP2]
5. YAP1, TEAD2, WWTR1, AMOTL2 [hu.MAP3]
6. SMAD6, YAP1, RUNX2 [CFinder, Compleat]
7. TEAD1, YAP1, TEAD4, TEAD2, WWTR1 [hu.MAP2]
8. TEAD1, YAP1, TEAD4, TEAD2, WWTR1, AMOTL2 [hu.MAP3]
9. TEAD1, YAP1, VGLL4, TEAD4, TEAD2, TEAD3, WWTR1, AMOTL2 [hu.MAP2, hu.MAP3]
10. IRF2, CTSS, TEAD1, YAP1, VGLL4, TEAD4, TEAD2, IRF2BP2, IRF2BP1, TEAD3, WWTR1, IRF2BPL [hu.MAP3]